# RNA processing > organelle machinery > RNA modification > C-to-U RNA editing > PPR-type RNA editing factor activities > RNA editing factor (MEF37)

Organism: Magnolia biondii
Source: MapMan bin assignment (PLAZA 5.0)

Genes assigned to this bin (11):
- MBI06_g47000_MAGBIO
- MBI02_g15366_MAGBIO
- MBI05_g40562_MAGBIO
- MBI02_g38753_MAGBIO
- MBI16_g07732_MAGBIO
- MBI19_g03105_MAGBIO
- MBI19_g24074_MAGBIO
- MBI04_g25321_MAGBIO
- MBI06_g20298_MAGBIO
- MBI19_g03267_MAGBIO
- MBI18_g10390_MAGBIO

Identifier: 16.11.3.3.4.21
Parent bin: RNA processing > organelle machinery > RNA modification > C-to-U RNA editing > PPR-type RNA editing factor activities
